A KEGG organism pathway
Organism: Ruminococcus bicirculans (ex Wegman et al. 2014) (Prokaryotes > Bacteria > Clostridia > Ruminococcus)
Genes are placed on KEGG's reference pathway by orthology. The organism may not use every step.
Only part of this genome's gene assignments is listed here.

## Genes
  pfkA1 (RBI_II00270): 6-phosphofructokinase (ATP) [K00850; EC 2.7.1.11]
  ppk1 (RBI_I00372): Polyphosphate kinase [K00937; EC 2.7.4.1]
  ppk2 (RBI_II00153): polyphosphate kinase [K00937; EC 2.7.4.1]
  pnp (RBI_I01155): Polyribonucleotide nucleotidyltransferase [K00962; EC 2.7.7.8]
  eno (RBI_I01135): phosphopyruvate hydratase [K01689; EC 4.2.1.11]
  recQ (RBI_I00834): ATP-dependent DNA helicase RecQ [K03654; EC 5.6.2.4]
  hfq (RBI_II00058): host factor-I protein [K03666]
  dnaK (RBI_II00355): molecular chaperone DnaK [K04043]
  groEL (RBI_I00087): Chaperonin GroEL [K04077; EC 5.6.1.7]
  rnr (RBI_II00389): ribonuclease R (EC: [K12573; EC 3.1.13.1]

The pathway described above: RNA degradation - Ruminococcus bicirculans (ex Wegman et al. 2014)
KEGG pathway rus03018
Class: Genetic Information Processing > Folding, sorting and degradation
